Organism: Neobacillus cucumis. Proteins placed by automatic annotation (unreviewed entries).

Sub-pathway: adenosylcobalamin from cob(II)yrinate a,c-diamide
Step 2 of 7: corrinoid adenosyltransferase (EC 2.5.1.17). Genes: CVD27_09225 (A0A2N5HK53)
  2 cob(II)alamin + reduced [electron-transfer flavoprotein] + 2 ATP = 2 adenosylcob(III)alamin + 2 triphosphate + oxidized [electron-transfer flavoprotein] + 3 H(+) [RHEA:28671]
  2 cob(II)yrinate a,c diamide + reduced [electron-transfer flavoprotein] + 2 ATP = 2 adenosylcob(III)yrinate a,c-diamide + 2 triphosphate + oxidized [electron-transfer flavoprotein] + 3 H(+) [RHEA:11528]

Pathway: adenosylcobalamin biosynthesis (cofactor biosynthesis) in Neobacillus cucumis.
